Phenylalanine metabolism - Paenibacillus kribbensis
KEGG pathway pkb00360
Organism: Paenibacillus kribbensis (Prokaryotes > Bacteria > Bacilli > Paenibacillus)
The steps and any description are KEGG's general ones. This genome's genes are matched to them by orthology.
Class: Metabolism > Amino acid metabolism

Reactions
trans-Cinnamate => cis-3-(3-Carboxyethenyl)-3,5-cyclohexadiene-1,2-diol. trans-Cinnamate + Oxygen + NADH + H+ <=> cis-3-(3-Carboxyethenyl)-3,5-cyclohexadiene-1,2-diol + NAD+ (R06783, EC 1.14.12.19). Catalysed by 3-phenylpropionate/trans-cinnamate dioxygenase ferredoxin reductase component: B4V02_00775.
(3S)-3-Hydroxyadipyl-CoA => 3-Oxoadipyl-CoA. (3S)-3-Hydroxyadipyl-CoA + NAD+ <=> 3-Oxoadipyl-CoA + NADH + H+ (R06941, EC 1.1.1.157). Catalysed by 3-hydroxybutyryl-CoA dehydrogenase: B4V02_10725.
Phenylpropanoate => cis-3-(Carboxy-ethyl)-3,5-cyclo-hexadiene-1,2-diol. Phenylpropanoate + Oxygen + NADH + H+ <=> cis-3-(Carboxy-ethyl)-3,5-cyclo-hexadiene-1,2-diol + NAD+ (R06782, EC 1.14.12.19). Catalysed by 3-phenylpropionate/trans-cinnamate dioxygenase ferredoxin reductase component: B4V02_00775.
Phenylpyruvate <=> L-Phenylalanine. L-Phenylalanine + 2-Oxoglutarate <=> Phenylpyruvate + L-Glutamate (R00694, EC 2.6.1.1, 2.6.1.9). Catalysed by aspartate aminotransferase: B4V02_12655; histidinol-phosphate aminotransferase: B4V02_10560.
2-Phenylacetamide => Phenylacetic acid. 2-Phenylacetamide + H2O <=> Phenylacetic acid + Ammonia (R02540, EC 3.5.1.4). Catalysed by amidase: B4V02_12880.
